External stimuli response > toxic compounds > heavy metal
Phyllostachys edulis, MapMan bin assignment (PLAZA 5.0)

Identifier: 26.7.1
Parent bin: External stimuli response > toxic compounds
Child terms with annotated genes: External stimuli response > toxic compounds > heavy metal > metallothionein (10)

External stimuli response > toxic compounds > heavy metal > metallothionein (10):
PH02Gene49195, PH02Gene11801, PH02Gene11797, PH02Gene07462, PH02Gene11799, PH02Gene04069, PH02Gene49197, PH02Gene41010, PH02Gene47780, PH02Gene24821
